A KEGG organism pathway
Organism: Skermanella rosea (Prokaryotes > Bacteria > Alphaproteobacteria > Skermanella)
Derived from the reference map by orthology, which does not show that the pathway is active here.

[Reaction sequence 1 (genes listed for only part of it)]
(1) D-Glucuronate <=> D-Fructuronate (R01482, EC 5.3.1.12). Catalysed by glucuronate isomerase: uxaC (JL101_001125).
(2) D-Fructuronate <=> D-Mannonate. D-Mannonate + NAD+ <=> D-Fructuronate + NADH + H+ (R02454, EC 1.1.1.57). Catalysed by fructuronate reductase: JL101_028875.
(3) D-Mannonate <=> 2-Dehydro-3-deoxy-D-gluconate. D-Mannonate <=> 2-Dehydro-3-deoxy-D-gluconate + H2O (R05606, EC 4.2.1.8). Catalysed by mannonate dehydratase: uxuA (JL101_028880).
(4) 2-Dehydro-3-deoxy-D-gluconate <=> 2-Dehydro-3-deoxy-6-phospho-D-gluconate. Reaction R01541. No gene is listed for this step.
(5) 2-Dehydro-3-deoxy-6-phospho-D-gluconate <=> Pyruvate + D-Glyceraldehyde 3-phosphate. 2-Dehydro-3-deoxy-6-phospho-D-gluconate <=> D-Glyceraldehyde 3-phosphate + Pyruvate (R05605, EC 4.1.2.14). Catalysed by 2-dehydro-3-deoxyphosphogluconate aldolase / (4S)-4-hydroxy-2-oxoglutarate aldolase: eda (JL101_009045).

[Further reactions]
  UDP-glucose <=> UDP-glucuronate. UDP-glucose + H2O + 2 NAD+ <=> UDP-glucuronate + 2 NADH + 2 H+ (R00286, EC 1.1.1.22). Catalysed by UDPglucose 6-dehydrogenase: JL101_018560.
  Xylitol <=> D-Xylulose. Xylitol + NAD+ <=> D-Xylulose + NADH + H+ (R01896, EC 1.1.1.14). Catalysed by L-iditol 2-dehydrogenase: JL101_029140.
  D-Xylulose <=> D-Xylulose 5-phosphate. ATP + D-Xylulose <=> ADP + D-Xylulose 5-phosphate (R01639, EC 2.7.1.17). Catalysed by xylulokinase: xylB (JL101_014020), xylB (JL101_031305).
  D-Glucose 1-phosphate => UDP-glucose. UTP + D-Glucose 1-phosphate <=> Diphosphate + UDP-glucose (R00289, EC 2.7.7.9). Catalysed by UTP--glucose-1-phosphate uridylyltransferase: galU (JL101_018565).
  D-Galacturonate <=> D-Tagaturonate (R01983, EC 5.3.1.12). Catalysed by glucuronate isomerase: uxaC.
  D-Xylose => D-Xylonolactone. D-Xylose + NAD+ <=> D-Xylonolactone + NADH + H+ (R01429, EC 1.1.1.175). Catalysed by D-xylose 1-dehydrogenase: JL101_018380.
  D-Xylonate <=> 2-Dehydro-3-deoxy-D-xylonate. D-Xylonate <=> 2-Dehydro-3-deoxy-D-xylonate + H2O (R02429, EC 4.2.1.82). Catalysed by xylonate dehydratase: JL101_006420.
  2,5-Dioxopentanoate => 2-Oxoglutarate. 2,5-Dioxopentanoate + NADP+ + H2O <=> 2-Oxoglutarate + NADPH + H+ (R00264, EC 1.2.1.26). Catalysed by 2,5-dioxopentanoate dehydrogenase: JL101_017105.
  2,5-Dioxopentanoate => 2-Oxoglutarate. 2,5-Dioxopentanoate + NAD+ + H2O <=> 2-Oxoglutarate + NADH + H+ (R11768, EC 1.2.1.-). Catalysed by alpha-ketoglutaric semialdehyde dehydrogenase: JL101_006530.
  D-Xylose <=> D-Xylulose (R01432, EC 5.3.1.5). Catalysed by xylose isomerase: xylA (JL101_014495).
  5-Dehydro-4-deoxy-D-glucuronate <=> (4S)-4,6-Dihydroxy-2,5-dioxohexanoate (R04383, EC 5.3.1.17). Catalysed by 4-deoxy-L-threo-5-hexosulose-uronate ketol-isomerase: kduI (JL101_022950).
  4-Deoxy-L-threo-hex-4-enopyranuronate <=> 5-Dehydro-4-deoxy-D-glucuronate (R13196, EC 4.2.99.25). Catalysed by unsaturated pyranuronate lyase: JL101_022960.
  2-Dehydro-3-deoxy-D-gluconate <=> (4S)-4,6-Dihydroxy-2,5-dioxohexanoate. 2-Dehydro-3-deoxy-D-gluconate + NAD+ <=> (4S)-4,6-Dihydroxy-2,5-dioxohexanoate + NADH + H+ (R01542, EC 1.1.1.127). Catalysed by 2-dehydro-3-deoxy-D-gluconate 5-dehydrogenase: kduD (JL101_022955).
  D-Ribulose 5-phosphate <=> D-Xylulose 5-phosphate (R01529, EC 5.1.3.1). Catalysed by ribulose-phosphate 3-epimerase: rpe (JL101_001175), rpe (JL101_028200).
  D-Ribulose 1-phosphate <=> Glycerone phosphate + Glycolaldehyde (R12696, EC 4.1.2.17). Catalysed by L-fuculose-phosphate aldolase: JL101_031315.

[Compounds on the reference map, across all species]
Pyruvate; 2-Oxoglutarate; UDP-glucose; D-Glucose 1-phosphate; Glycerone phosphate; Glycerol; UDP-glucuronate; D-Xylose; D-Glucuronate; D-Ribulose 5-phosphate; 2-Dehydro-3-deoxy-D-gluconate; D-Arabinose; D-Xylulose 5-phosphate; L-Arabinose; Glycolaldehyde; D-Ribulose; D-Xylulose; L-Xylulose; D-Galacturonate; Xylitol; 2,5-Dioxopentanoate; Pectate; Ribitol; D-Lyxose; D-Xylonate; L-Ribulose; D-Mannonate; L-Arabitol; D-Tagaturonate; 3-Dehydro-L-gulonate; Pectin; CDP-ribitol; L-Gulonate; D-Altronate; D-Fructuronate; D-Ribitol 5-phosphate; L-Ribulose 5-phosphate; L-Lyxose; D-Arabitol; D-Xylonolactone; Digalacturonate; L-Glyceraldehyde; D-Xylono-1,4-lactone; beta-D-Glucuronoside; L-Xylulose 5-phosphate; 2-Dehydro-3-deoxy-D-xylonate; 5-Dehydro-4-deoxy-D-glucuronate; (4S)-4,6-Dihydroxy-2,5-dioxohexanoate; (4R,5S)-4,5,6-Trihydroxy-2,3-dioxohexanoate; D-Glucuronate 1-phosphate; L-Xylonate; L-Lyxonate; 4-(4-Deoxy-alpha-D-gluc-4-enuronosyl)-D-galacturonate; L-Xylulose 1-phosphate; 3-Dehydro-L-gulonate 6-phosphate; L-Galactonate; 2-Dehydro-3-deoxy-L-galactonate; D-Ribulose 1-phosphate; 4-Deoxy-L-threo-hex-4-enopyranuronate

The pathway described above: Pentose and glucuronate interconversions - Skermanella rosea
KEGG pathway sroe00040
Class: Metabolism > Carbohydrate metabolism

[Related pathways]
  Glycolysis / Gluconeogenesis; Citrate cycle (TCA cycle); Pentose phosphate pathway; Galactose metabolism; Ascorbate and aldarate metabolism; Amino sugar and nucleotide sugar metabolism; Glycerolipid metabolism; Inositol phosphate metabolism; Riboflavin metabolism
